Target: A0A8I6AB68
Organism: Rattus norvegicus (translated from human by orthology)
Evidence: text mining, prediction, high-throughput screens or automatic expansion of pathway diagrams; not curated as such by hand
Identifier: A0A8I6AB68

Text-mined or predicted regulation:
Transcription factors without a cited paper, each regulates transcription of A0A8I6AB68: A6IQQ6, Rara, Zfx [ReMap, DoRothEA confidence D]; A6JMJ5 [HOCOMOCO, JASPAR, ReMap, DoRothEA confidence C]; E2f4, Egr1, Ets1, Gata3, Mitf, Tfap2c [PAZAR, DoRothEA confidence D]; Nfkb1 [ENCODE-proximal]